L-valine degradation in Barrientosiimonas humi

Class: Amino-acid degradation. Proteins placed by automatic annotation (unreviewed entries).

Member: 3-hydroxyisobutyrate dehydrogenase (EC 1.1.1.31). Genes: FB554_0249 (A0A542X8K4)
  3-hydroxy-2-methylpropanoate + NAD(+) = 2-methyl-3-oxopropanoate + NADH + H(+) [RHEA:17681]
